A KEGG organism pathway
Organism: Rhinolophus ferrumequinum (greater horseshoe bat) (Eukaryotes > Animals > Mammals > Chiroptera)
Genes are placed on KEGG's reference pathway by orthology. The organism may not use every step.

Genes
DAG1 (117036651): dystroglycan 1 [K06265]
TFRC (117033503): transferrin receptor protein 1 isoform X1 [K06503]
LAMP2 (117020715): lysosome-associated membrane glycoprotein 2 isoform X1 [K06528]
LAMP1 (117021317): lysosome-associated membrane glycoprotein 1 isoform X1 [K06528]
117037980: CD209 antigen-like protein 2 [K06563]
NRP2 (117025625): neuropilin 2 [K06819]
MYH10 (117012863): LOW QUALITY PROTEIN: myosin-10 [K10352]
MYH11 (117019814): myosin-11 isoform X1 [K10352]
MYH9 (117029442): myosin-9 isoform X1 [K10352]
MYH14 (117035600): myosin-14 isoform X1 [K10352]
PCDH1 (117017085): protocadherin-1 isoform X1 [K16498]
PCDH9 (117021252): protocadherin-9 isoform X1 [K16498]
PCDH20 (117021680): protocadherin-20 [K16498]
PCDH7 (117022150): protocadherin-7 isoform X1 [K16498]
117026836: LOW QUALITY PROTEIN: protocadherin-11 X-linked-like [K16498]

The pathway described above: Virion - Lassa virus and SFTS virus - Rhinolophus ferrumequinum (greater horseshoe bat)
KEGG pathway rfq03273
Class: Genetic Information Processing > Information processing in viruses
